Pathway: Ribosome biogenesis in eukaryotes - Glaciecola sp. 4H-3-7+YE-5
KEGG pathway gag03008
Organism: Glaciecola sp. 4H-3-7+YE-5 (Prokaryotes > Bacteria > other Gammaproteobacteria > Glaciecola)
The steps and any description are KEGG's general ones. This genome's genes are matched to them by orthology.
Class: Genetic Information Processing > Translation

Genes
  Glaag_1183: ribonuclease III [K03685; EC 3.1.26.3]
  Glaag_0883: Exonuclease RNase T and DNA polymerase III [K13288; EC 3.1.-.-]
  Glaag_0961: RIO-like kinase [K07178; EC 2.7.11.1]
